Organism: Arabidopsis thaliana
Source: MapMan bin assignment (PLAZA 5.0)

Genes assigned to this bin (2):
- BETA-OHASE 1 (beta-hydroxylase 1)
- BETA-OHASE 2 (beta-carotene hydroxylase 2)

MapMan bin: Secondary metabolism > terpenoids > carotenoid biosynthesis > xanthophylls > carotenoid hydroxylase activities > carotenoid beta-ring hydroxylase (BCH)
Identifier: 9.1.6.2.1.1
Parent bin: Secondary metabolism > terpenoids > carotenoid biosynthesis > xanthophylls > carotenoid hydroxylase activities
